A KEGG organism pathway
Organism: Thalassospira tepidiphila (Prokaryotes > Bacteria > Alphaproteobacteria > Thalassospira)
Derived from the reference map by orthology, which does not show that the pathway is active here.
Only part of this genome's gene assignments is listed here.

Genes
* flgA (MACH01_07860): flagellar basal body P-ring formation protein FlgA [K02386]
* MACH01_08050: flagellar basal body rod protein FlgB [K02387]
* flgE (MACH01_07670): flagellar hook protein FlgE [K02390]
* flgH1 (MACH01_07850): flagellar L-ring protein FlgH [K02393]
* flgI (MACH01_07820): flagellar P-ring protein FlgI [K02394]
* flhA (MACH01_07610): flagellar biosynthesis protein FlhA [K02400]
* flhB (MACH01_08100): flagellar biosynthesis protein FlhB [K02401]
* MACH01_08950: hypothetical protein [K02406]
* fliE (MACH01_08070): flagellar hook-basal body complex protein FliE [K02408]
* MACH01_07660: flagellar M-ring protein [K02409]
* MACH01_15440: flagellar motor switch protein FliG [K02410]
* MACH01_07650: hypothetical protein [K02411]
* fliI (MACH01_07480): flagellum-specific ATP synthase [K02412; EC 7.4.2.8]
* MACH01_11800: hypothetical protein [K02417]
* fliP (MACH01_08000): flagellar biosynthesis protein FliP [K02419]
* fliS (MACH01_07700): flagellar secretion chaperone FliS [K02422]
* rpoD (MACH01_30040): RNA polymerase primary sigma factor [K03086]
* rpoN2 (MACH01_36600): RNA polymerase sigma-54 factor [K03092]

This pathway is Flagellar assembly - Thalassospira tepidiphila.
KEGG pathway ttb02040
Class: Cellular Processes > Cell motility
